Gut microbiome atlas model msp_0370: Pentose phosphate pathway
Organism: Anaeromassilibacillus sp. Marseille-P3371 / Clostridia bacterium UC5.1-1E11 (metagenomic species pangenome msp_0370)
17 reactions.
The model file names no subsystems; reactions are grouped by the subsystem or pathway that their identifiers have in BiGG, VMH, KEGG or MetaCyc, so a group may be only a fragment of its pathway.

reaction | equation | compartment | EC | gene rule | PMID
ATP:D-ribose 5-phosphotransferase | ATP + D-Ribose -> ADP + ribose-5-phosphate | cytosol | 2.7.1.15 | - | -
ATP:D-ribose-5-phosphate pyrophosphotransferase | ATP + ribose-5-phosphate -> AMP + PRPP | cytosol | 2.7.6.1 | - | -
D-Ribose-5-phosphate ketol-isomerase | ribose-5-phosphate <-> D-Ribulose5-phosphate | cytosol | 5.3.1.6 | - | -
D-Ribulose-5-phosphate 3-epimerase | D-Ribulose5-phosphate <-> D-Xylulose5-phosphate | cytosol | 5.1.3.1 | - | -
D-Ribose 1,5-phosphomutase | Ribose 1-phosphate <-> ribose-5-phosphate | cytosol | 5.4.2.2, 5.4.2.7 | - | -
beta-D-Glucose:NAD+ 1-oxoreductase | NAD + beta-D-Glucose <-> NADH + H+ + Gluconolactone | cytosol | 1.1.1.47 | - | -
beta-D-Glucose:NADP+ 1-oxoreductase | NADP + beta-D-Glucose <-> NADPH + H+ + Gluconolactone | cytosol | 1.1.1.47 | - | -
ATP:2-dehydro-3-deoxy-D-gluconate 6-phosphotransferase | ATP + 2-keto-3-deoxygluconate -> ADP + 2-Keto-3-deoxy-6-phosphogluconate | cytosol | 2.7.1.45 | - | -
ATP:D-Gluconate 6-phosphotransferase | ATP + GLCN -> ADP + 6-Phospho-D-gluconate | cytosol | 2.7.1.12 | - | -
beta-D-Glucose-6-phosphate:NADP+ 1-oxoreductase | NADP + beta-D-Glucose 6-phosphate <-> NADPH + H+ + 6-phospho-D-glucono-1-5-lactone | cytosol | 1.1.1.49 | - | -
6-Phospho-D-glucono-1,5-lactone lactonohydrolase | H2O + 6-phospho-D-glucono-1-5-lactone -> H+ + 6-Phospho-D-gluconate | cytosol | 3.1.1.31 | - | -
2-Deoxy-D-ribose 1-phosphate 1,5-phosphomutase | deoxyribose-1-phosphate <-> deoxyribose-5-phosphate | cytosol | 5.4.2.7 | - | -
2-Deoxy-D-ribose-5-phosphate acetaldehyde-lyase | deoxyribose-5-phosphate <-> Acetaldehyde + Glyceraldehyde3-phosphate | cytosol | 4.1.2.4 | - | -
Sedoheptulose-7-phosphate:D-glyceraldehyde-3-phosphate | Glyceraldehyde3-phosphate + Sedoheptulose7-phosphate -> ribose-5-phosphate + D-Xylulose5-phosphate | cytosol | 2.2.1.1 | - | -
Sedoheptulose-7-phosphate:D-glyceraldehyde-3-phosphate | Glyceraldehyde3-phosphate + Sedoheptulose7-phosphate <-> D-fructose-6-phosphate + D-Erythrose4-phosphate | cytosol | 2.2.1.2 | - | -
Deoxyribokinase | ADP + deoxyribose-5-phosphate <-> ATP + Thyminose | cytosol | 2.7.1.15 | - | -
glycerate kinase | ATP + Glycerate -> ADP + 2-Phospho-D-glycerate | cytosol | 2.7.1.31 | - | -